# RNA processing > ribonuclease activities > protein-only ribonuclease (RNase P)

Organism: Panicum hallii
Source: MapMan bin assignment (PLAZA 5.0)

Genes assigned to this bin (5):
Pahal.1G109700, Pahal.4G062000, Pahal.4G062300, Pahal.4G251600, Pahal.5G006600

Identifier: 16.6.2
Parent bin: RNA processing > ribonuclease activities
